EMBL GEMs Ideonella sakaiensis 201 F6: Tyrosine metabolism
Organism: Ideonella sakaiensis 201 F6
6 reactions and 6 genes.
The model file names no subsystems; reactions are grouped by the subsystem or pathway that their identifiers have in BiGG, VMH, KEGG or MetaCyc, so a group may be only a fragment of its pathway.

1. 4 Hydroxyphenylpyruvateoxygen oxidoreductase, EC 1.13.11.27
   3-(4-Hydroxyphenyl)pyruvate + O2 → CO2 + Homogentisate  (cytosol)
   Genes: WP_054021120.1

2. Homogentisateoxygen 1 2 oxidoreductase  decyclizing, EC 1.13.11.5
   O2 + Homogentisate → H+ + 4 Maleylacetoacetate  (cytosol)
   Genes: WP_054018607.1

3. Maleylacetoacetate isomerase, EC 5.2.1.2
   4 Maleylacetoacetate → 4 Fumarylacetoacetate  (cytosol)
   Genes: WP_054022131.1

4. Fumarylacetoacetase, EC 3.7.1.2
   H2O + 4 Fumarylacetoacetate → Acetoacetate + Fumarate + H+  (cytosol)
   Genes: WP_054018608.1

5. 5 carboxymethyl 2 hydroxymuconate delta isomerase, EC 5.3.3.10
   5-Carboxymethyl-2-hydroxymuconate → 5-Carboxy-2-oxohept-3-enedioate  (cytosol)

6. 2-hydroxyhepta-2,4-diene-1,7-dioate isomerase
   2-Hydroxyhepta-2-4-dienedioate ⇌ 2-Oxohept-3-ene-1,7-dioate  (cytosol)
   Genes: WP_054017862.1 or WP_054021509.1